EMBL GEMs Lysobacter daejeonensis GH1 9: Glycerophospholipid metabolism (part 1 of 2)
Organism: Lysobacter daejeonensis GH1 9
176 reactions and 21 genes.
The model file names no subsystems; reactions are grouped by the subsystem or pathway that their identifiers have in BiGG, VMH, KEGG or MetaCyc, so a group may be only a fragment of its pathway.

1. Acyl-(acyl carrier protein):phosphate acyltransferase (C14:0)
   H+ + Myristoyl-ACP (n-C14:0ACP) + Phosphate → Acyl carrier protein + Tetradecanoyl-phosphate (n-C14:0)  (cytosol)

2. Acyl-phosphate:glycerol-3-phosphate acyltransferase (C14:0)
   Glycerol 3-phosphate + Tetradecanoyl-phosphate (n-C14:0) → 1-tetradecanoyl-sn-glycerol 3-phosphate + H+ + Phosphate  (cytosol)
   Genes: WP_036138873.1

3. 1-tetradecanoyl-sn-glycerol 3-phosphate O-acyltransferase (n-C14:0), EC 2.3.1.51
   1-tetradecanoyl-sn-glycerol 3-phosphate + Myristoyl-ACP (n-C14:0ACP) → Acyl carrier protein + 1,2-ditetradecanoyl-sn-glycerol 3-phosphate  (cytosol)
   Genes: WP_036136678.1 or WP_036137969.1 or WP_084087445.1

4. CDP-diacylglycerol synthetase (n-C14:0), EC 2.7.7.41
   CTP + H+ + 1,2-ditetradecanoyl-sn-glycerol 3-phosphate → CDP-1,2-ditetradecanoylglycerol + Diphosphate  (cytosol)
   Genes: WP_036134155.1 or WP_052108006.1

5. Phosphatidylglycerol synthase (n-C14:0)
   CDP-1,2-ditetradecanoylglycerol + Glycerol 3-phosphate → CMP + H+ + Phosphatidylglycerophosphate (ditetradecanoyl, n-C14:0)  (cytosol)

6. Phosphatidylglycerol phosphate phosphatase (n-C14:0)
   H2O + Phosphatidylglycerophosphate (ditetradecanoyl, n-C14:0) → Phosphatidylglycerol (ditetradecanoyl, n-C14:0) + Phosphate  (cytosol)
   Genes: WP_036135312.1

7. Phosphatidate phosphatase (n-C14:0)
   H2O + 1,2-ditetradecanoyl-sn-glycerol 3-phosphate → 1,2-Diacyl-sn-glycerol (ditetradecanoyl, n-C14:0) + Phosphate  (cytosol)
   Genes: WP_036135312.1

8. Diacylglycerol kinase (n-C14:0)
   1,2-Diacyl-sn-glycerol (ditetradecanoyl, n-C14:0) + ATP → ADP + H+ + 1,2-ditetradecanoyl-sn-glycerol 3-phosphate  (cytosol)
   Genes: WP_036139225.1

9. Acyl-(acyl carrier protein):phosphate acyltransferase (C14:1)
   H+ + Phosphate + Cis-tetradec-7-enoyl-[acyl-carrier protein] (n-C14:1) → Acyl carrier protein + Tetradecanoyl-phosphate (n-C14:1)  (cytosol)

10. Acyl-phosphate:glycerol-3-phosphate acyltransferase (C14:1)
   Glycerol 3-phosphate + Tetradecanoyl-phosphate (n-C14:1) → 1-tetradec-7-enoyl-sn-glycerol 3-phosphate + H+ + Phosphate  (cytosol)
   Genes: WP_036138873.1

11. 1-tetradec-7-enoyl-sn-glycerol 3-phosphate O-acyltransferase (n-C14:1), EC 2.3.1.51
   1-tetradec-7-enoyl-sn-glycerol 3-phosphate + Cis-tetradec-7-enoyl-[acyl-carrier protein] (n-C14:1) → Acyl carrier protein + 1,2-ditetradec-7-enoyl-sn-glycerol 3-phosphate  (cytosol)
   Genes: WP_036136678.1 or WP_036137969.1

12. CDP-diacylglycerol synthetase (n-C14:1), EC 2.7.7.41
   CTP + H+ + 1,2-ditetradec-7-enoyl-sn-glycerol 3-phosphate → CDP-1,2-ditetradec-7-enoylglycerol + Diphosphate  (cytosol)
   Genes: WP_036134155.1 or WP_052108006.1

13. Phosphatidylglycerol synthase (n-C14:1)
   CDP-1,2-ditetradec-7-enoylglycerol + Glycerol 3-phosphate → CMP + H+ + Phosphatidylglycerophosphate (ditetradec-7-enoyl, n-C14:1)  (cytosol)

14. Phosphatidylglycerol phosphate phosphatase (n-C14:1)
   H2O + Phosphatidylglycerophosphate (ditetradec-7-enoyl, n-C14:1) → Phosphatidylglycerol (ditetradec-7-enoyl, n-C14:1) + Phosphate  (cytosol)
   Genes: WP_036135312.1

15. Phosphatidate phosphatase (n-C14:1)
   H2O + 1,2-ditetradec-7-enoyl-sn-glycerol 3-phosphate → 1,2-Diacyl-sn-glycerol (ditetradec-7-enoyl, n-C14:1) + Phosphate  (cytosol)
   Genes: WP_036135312.1

16. Diacylglycerol kinase (n-C14:1)
   1,2-Diacyl-sn-glycerol (ditetradec-7-enoyl, n-C14:1) + ATP → ADP + H+ + 1,2-ditetradec-7-enoyl-sn-glycerol 3-phosphate  (cytosol)
   Genes: WP_036139225.1

17. Glycerol-3-phosphate dehydrogenase (NADP), EC 1.1.1.94
   Dihydroxyacetone phosphate + H+ + Nicotinamide adenine dinucleotide phosphate - reduced → Glycerol 3-phosphate + Nicotinamide adenine dinucleotide phosphate  (cytosol)
   Genes: WP_036139862.1

18. Glycerol-3-phosphate acyltransferase (C12:0), EC 2.3.1.15
   Dodecanoyl-ACP (n-C12:0ACP) + Glycerol 3-phosphate → 1-dodecanoyl-sn-glycerol 3-phosphate + Acyl carrier protein  (cytosol)
   Genes: WP_036139763.1

19. 1-tetradecanoyl-sn-glycerol 3-phosphate O-acyltransferase (n-C12:0), EC 2.3.1.51
   1-dodecanoyl-sn-glycerol 3-phosphate + Dodecanoyl-ACP (n-C12:0ACP) → Acyl carrier protein + 1,2-didodecanoyl-sn-glycerol 3-phosphate  (cytosol)
   Genes: WP_036136678.1 or WP_036137969.1 or WP_084087445.1

20. CDP-diacylglycerol synthetase (n-C12:0), EC 2.7.7.41
   CTP + H+ + 1,2-didodecanoyl-sn-glycerol 3-phosphate → CDP-1,2-didodecanoylglycerol + Diphosphate  (cytosol)
   Genes: WP_036134155.1 or WP_052108006.1

21. Phosphatidylglycerol synthase (n-C12:0), EC 2.7.8.5
   CDP-1,2-didodecanoylglycerol + Glycerol 3-phosphate → CMP + H+ + Phosphatidylglycerophosphate (didodecanoyl, n-C12:0)  (cytosol)
   Genes: WP_036134686.1

22. Phosphatidylglycerol phosphate phosphatase (n-C14:0), EC 3.1.3.27
   H2O + Phosphatidylglycerophosphate (didodecanoyl, n-C12:0) → Phosphatidylglycerol (didodecanoyl, n-C12:0) + Phosphate  (cytosol)
   Genes: WP_036135312.1

23. Phosphatidylserine syntase (n-C12:0), EC 2.7.8.8
   CDP-1,2-didodecanoylglycerol + L-Serine → CMP + H+ + Phosphatidylserine (didodecanoyl, n-C12:0)  (cytosol)
   Genes: WP_036135952.1

24. Phosphatidylserine decarboxylase (n-C12:0), EC 4.1.1.65
   H+ + Phosphatidylserine (didodecanoyl, n-C12:0) → CO2 + Phosphatidylethanolamine (didodecanoyl, n-C12:0)  (cytosol)
   Genes: WP_036134948.1

25. Phosphatidate phosphatase (n-C12:0)
   H2O + 1,2-didodecanoyl-sn-glycerol 3-phosphate → 1,2-Diacyl-sn-glycerol (didodecanoyl, n-C12:0) + Phosphate  (cytosol)
   Genes: WP_036135312.1

26. Diacylglycerol kinase (n-C12:0)
   1,2-Diacyl-sn-glycerol (didodecanoyl, n-C12:0) + ATP → ADP + H+ + 1,2-didodecanoyl-sn-glycerol 3-phosphate  (cytosol)
   Genes: WP_036139225.1

27. Glycerol-3-phosphate acyltransferase (C16:0), EC 2.3.1.15
   Glycerol 3-phosphate + Palmitoyl-ACP (n-C16:0ACP) → 1-hexadecanoyl-sn-glycerol 3-phosphate + Acyl carrier protein  (cytosol)
   Genes: WP_036139763.1

28. 1-hexadecanoyl-sn-glycerol 3-phosphate O-acyltransferase (n-C16:0), EC 2.3.1.51
   1-hexadecanoyl-sn-glycerol 3-phosphate + Palmitoyl-ACP (n-C16:0ACP) → Acyl carrier protein + 1,2-dihexadecanoyl-sn-glycerol 3-phosphate  (cytosol)
   Genes: WP_036136678.1 or WP_036137969.1 or WP_084087445.1

29. CDP-diacylglycerol synthetase (n-C16:0), EC 2.7.7.41
   CTP + H+ + 1,2-dihexadecanoyl-sn-glycerol 3-phosphate → CDP-1,2-dihexadecanoylglycerol + Diphosphate  (cytosol)
   Genes: WP_036134155.1 or WP_052108006.1

30. Phosphatidylglycerol synthase (n-C16:0), EC 2.7.8.5
   CDP-1,2-dihexadecanoylglycerol + Glycerol 3-phosphate → CMP + H+ + Phosphatidylglycerophosphate (dihexadecanoyl, n-C16:0)  (cytosol)
   Genes: WP_036134686.1

31. Phosphatidylglycerol phosphate phosphatase (n-C16:0), EC 3.1.3.27
   H2O + Phosphatidylglycerophosphate (dihexadecanoyl, n-C16:0) → Phosphatidylglycerol (dihexadecanoyl, n-C16:0) + Phosphate  (cytosol)
   Genes: WP_036135312.1

32. Phosphatidylserine syntase (n-C16:0), EC 2.7.8.8
   CDP-1,2-dihexadecanoylglycerol + L-Serine → CMP + H+ + Phosphatidylserine (dihexadecanoyl, n-C16:0)  (cytosol)
   Genes: WP_036135952.1

33. Phosphatidylserine decarboxylase (n-C16:0), EC 4.1.1.65
   H+ + Phosphatidylserine (dihexadecanoyl, n-C16:0) → CO2 + Phosphatidylethanolamine (dihexadecanoyl, n-C16:0)  (cytosol)
   Genes: WP_036134948.1

34. Phosphatidate phosphatase (n-C16:0), EC 3.1.3.4
   H2O + 1,2-dihexadecanoyl-sn-glycerol 3-phosphate → 1,2-Diacyl-sn-glycerol (dihexadecanoyl, n-C16:0) + Phosphate  (cytosol)
   Genes: WP_036135312.1

35. Diacylglycerol kinase (n-C16:0), EC 2.7.1.107
   1,2-Diacyl-sn-glycerol (dihexadecanoyl, n-C16:0) + ATP → ADP + H+ + 1,2-dihexadecanoyl-sn-glycerol 3-phosphate  (cytosol)
   Genes: WP_036139225.1

36. Glycerol-3-phosphate acyltransferase (C16:1), EC 2.3.1.15
   Glycerol 3-phosphate + Cis-hexadec-9-enoyl-[acyl-carrier protein] (n-C16:1) → 1-hexadec-9-enoyl-sn-glycerol 3-phosphate + Acyl carrier protein  (cytosol)
   Genes: WP_036139763.1

37. 1-hexadec-7-enoyl-sn-glycerol 3-phosphate O-acyltransferase (n-C16:1), EC 2.3.1.51
   1-hexadec-9-enoyl-sn-glycerol 3-phosphate + Cis-hexadec-9-enoyl-[acyl-carrier protein] (n-C16:1) → Acyl carrier protein + 1,2-dihexadec-9-enoyl-sn-glycerol 3-phosphate  (cytosol)
   Genes: WP_036136678.1 or WP_036137969.1 or WP_084087445.1

38. CDP-diacylglycerol synthetase (n-C16:1), EC 2.7.7.41
   CTP + H+ + 1,2-dihexadec-9-enoyl-sn-glycerol 3-phosphate → CDP-1,2-dihexadec-9-enoylglycerol + Diphosphate  (cytosol)
   Genes: WP_036134155.1 or WP_052108006.1

39. Phosphatidylglycerol synthase (n-C16:1), EC 2.7.8.5
   CDP-1,2-dihexadec-9-enoylglycerol + Glycerol 3-phosphate → CMP + H+ + Phosphatidylglycerophosphate (dihexadec-9-enoyl, n-C16:1)  (cytosol)
   Genes: WP_036134686.1

40. Phosphatidylglycerol phosphate phosphatase (n-C16:1), EC 3.1.3.27
   H2O + Phosphatidylglycerophosphate (dihexadec-9-enoyl, n-C16:1) → Phosphatidylglycerol (dihexadec-9-enoyl, n-C16:1) + Phosphate  (cytosol)
   Genes: WP_036135312.1

41. Phosphatidylserine syntase (n-C16:1), EC 2.7.8.8
   CDP-1,2-dihexadec-9-enoylglycerol + L-Serine → CMP + H+ + Phosphatidylserine (dihexadec-9-enoyl, n-C16:1)  (cytosol)
   Genes: WP_036135952.1

42. Phosphatidylserine decarboxylase (n-C16:1), EC 4.1.1.65
   H+ + Phosphatidylserine (dihexadec-9-enoyl, n-C16:1) → CO2 + Phosphatidylethanolamine (dihexadec-9enoyl, n-C16:1)  (cytosol)
   Genes: WP_036134948.1

43. Phosphatidate phosphatase (n-C16:1)
   H2O + 1,2-dihexadec-9-enoyl-sn-glycerol 3-phosphate → 1,2-Diacyl-sn-glycerol (dihexadec-9-enoyl, n-C16:1) + Phosphate  (cytosol)
   Genes: WP_036135312.1

44. Diacylglycerol kinase (n-C16:1)
   1,2-Diacyl-sn-glycerol (dihexadec-9-enoyl, n-C16:1) + ATP → ADP + H+ + 1,2-dihexadec-9-enoyl-sn-glycerol 3-phosphate  (cytosol)
   Genes: WP_036139225.1

45. Glycerol-3-phosphate acyltransferase (C18:0), EC 2.3.1.15
   Glycerol 3-phosphate + Octadecanoyl-ACP (n-C18:0ACP) → 1-octadecanoyl-sn-glycerol 3-phosphate + Acyl carrier protein  (cytosol)
   Genes: WP_036139763.1

46. 1-octadecanoyl-sn-glycerol 3-phosphate O-acyltransferase (n-C18:0), EC 2.3.1.51
   1-octadecanoyl-sn-glycerol 3-phosphate + Octadecanoyl-ACP (n-C18:0ACP) → Acyl carrier protein + 1,2-dioctadecanoyl-sn-glycerol 3-phosphate  (cytosol)
   Genes: WP_036136678.1 or WP_036137969.1 or WP_084087445.1

47. CDP-diacylglycerol synthetase (n-C18:0), EC 2.7.7.41
   CTP + H+ + 1,2-dioctadecanoyl-sn-glycerol 3-phosphate → CDP-1,2-dioctadecanoylglycerol + Diphosphate  (cytosol)
   Genes: WP_036134155.1 or WP_052108006.1

48. Phosphatidylglycerol synthase (n-C18:0), EC 2.7.8.5
   CDP-1,2-dioctadecanoylglycerol + Glycerol 3-phosphate → CMP + H+ + Phosphatidylglycerophosphate (dioctadecanoyl, n-C18:0)  (cytosol)
   Genes: WP_036134686.1

49. Phosphatidylglycerol phosphate phosphatase (n-C18:0), EC 3.1.3.27
   H2O + Phosphatidylglycerophosphate (dioctadecanoyl, n-C18:0) → Phosphatidylglycerol (dioctadecanoyl, n-C18:0) + Phosphate  (cytosol)
   Genes: WP_036135312.1

50. Phosphatidylserine syntase (n-C18:0), EC 2.7.8.8
   CDP-1,2-dioctadecanoylglycerol + L-Serine → CMP + H+ + Phosphatidylserine (dioctadecanoyl, n-C18:0)  (cytosol)
   Genes: WP_036135952.1

51. Phosphatidylserine decarboxylase (n-C18:0), EC 4.1.1.65
   H+ + Phosphatidylserine (dioctadecanoyl, n-C18:0) → CO2 + Phosphatidylethanolamine (dioctadecanoyl, n-C18:0)  (cytosol)
   Genes: WP_036134948.1

52. Phosphatidate phosphatase (n-C18:0)
   H2O + 1,2-dioctadecanoyl-sn-glycerol 3-phosphate → 1,2-Diacyl-sn-glycerol (dioctadecanoyl, n-C18:0) + Phosphate  (cytosol)
   Genes: WP_036135312.1

53. Diacylglycerol kinase (n-C18:0)
   1,2-Diacyl-sn-glycerol (dioctadecanoyl, n-C18:0) + ATP → ADP + H+ + 1,2-dioctadecanoyl-sn-glycerol 3-phosphate  (cytosol)
   Genes: WP_036139225.1

54. Glycerol-3-phosphate acyltransferase (C18:1), EC 2.3.1.15
   Glycerol 3-phosphate + Cis-octadec-11-enoyl-[acyl-carrier protein] (n-C18:1) → 1-octadec-11-enoyl-sn-glycerol 3-phosphate + Acyl carrier protein  (cytosol)
   Genes: WP_036139763.1

55. 1-octadec-7-enoyl-sn-glycerol 3-phosphate O-acyltransferase (n-C18:1), EC 2.3.1.51
   1-octadec-11-enoyl-sn-glycerol 3-phosphate + Cis-octadec-11-enoyl-[acyl-carrier protein] (n-C18:1) → Acyl carrier protein + 1,2-dioctadec-11-enoyl-sn-glycerol 3-phosphate  (cytosol)
   Genes: WP_036136678.1 or WP_036137969.1 or WP_084087445.1

56. CDP-diacylglycerol synthetase (n-C18:1), EC 2.7.7.41
   CTP + H+ + 1,2-dioctadec-11-enoyl-sn-glycerol 3-phosphate → CDP-1,2-dioctadec-11-enoylglycerol + Diphosphate  (cytosol)
   Genes: WP_036134155.1 or WP_052108006.1

57. Phosphatidylglycerol synthase (n-C18:1), EC 2.7.8.5
   CDP-1,2-dioctadec-11-enoylglycerol + Glycerol 3-phosphate → CMP + H+ + Phosphatidylglycerophosphate (dioctadec-11-enoyl, n-C18:1)  (cytosol)
   Genes: WP_036134686.1

58. Phosphatidylglycerol phosphate phosphatase (n-C18:1), EC 3.1.3.27
   H2O + Phosphatidylglycerophosphate (dioctadec-11-enoyl, n-C18:1) → Phosphatidylglycerol (dioctadec-11-enoyl, n-C18:1) + Phosphate  (cytosol)
   Genes: WP_036135312.1

59. Phosphatidylserine syntase (n-C18:1), EC 2.7.8.8
   CDP-1,2-dioctadec-11-enoylglycerol + L-Serine → CMP + H+ + Phosphatidylserine (dioctadec-11-enoyl, n-C18:1)  (cytosol)
   Genes: WP_036135952.1

60. Phosphatidylserine decarboxylase (n-C18:1), EC 4.1.1.65
   H+ + Phosphatidylserine (dioctadec-11-enoyl, n-C18:1) → CO2 + Phosphatidylethanolamine (dioctadec-11-enoyl, n-C18:1)  (cytosol)
   Genes: WP_036134948.1

61. Phosphatidate phosphatase (n-C18:1)
   H2O + 1,2-dioctadec-11-enoyl-sn-glycerol 3-phosphate → 1,2-Diacyl-sn-glycerol (dioctadec-11-enoyl, n-C18:1) + Phosphate  (cytosol)
   Genes: WP_036135312.1

62. Diacylglycerol kinase (n-C18:1)
   1,2-Diacyl-sn-glycerol (dioctadec-11-enoyl, n-C18:1) + ATP → ADP + H+ + 1,2-dioctadec-11-enoyl-sn-glycerol 3-phosphate  (cytosol)
   Genes: WP_036139225.1

63. Lysophospholipase L2 (2-acylglycerophosphotidate, n-C12:0), EC 3.1.1.5
   2-dodecanoyl-sn-glycerol 3-phosphate + H2O → Dodecanoate (n-C12:0) + Glycerol 3-phosphate + 2 H+  (cytosol)
   Genes: WP_036136677.1

64. 2-acyl-glycerophospho-ethanolamine acyltransferase (n-C12:0)
   2-Acyl-sn-glycero-3-phosphoethanolamine (n-C12:0) + ATP + Dodecanoate (n-C12:0) → AMP + Phosphatidylethanolamine (didodecanoyl, n-C12:0) + Diphosphate  (cytosol)
   Genes: WP_036136678.1 or WP_052108005.1 or WP_084087445.1

65. 2-acyl-glycerophospho-glycerol acyltransferase (n-C12:0)
   2-Acyl-sn-glycero-3-phosphoglycerol (n-C12:0) + ATP + Dodecanoate (n-C12:0) → AMP + Phosphatidylglycerol (didodecanoyl, n-C12:0) + Diphosphate  (cytosol)
   Genes: WP_036136678.1 or WP_052108005.1 or WP_084087445.1

66. Lysophospholipase L2 (2-acylglycerophosphotidate, n-C14:0), EC 3.1.1.5
   2-tetradecanoyl-sn-glycerol 3-phosphate + H2O → Glycerol 3-phosphate + 2 H+ + Tetradecanoate (n-C14:0)  (cytosol)
   Genes: WP_036136677.1

67. 2-acyl-glycerophospho-ethanolamine acyltransferase (n-C14:0)
   2-Acyl-sn-glycero-3-phosphoethanolamine (n-C14:0) + ATP + Tetradecanoate (n-C14:0) → AMP + Phosphatidylethanolamine (ditetradecanoyl, n-C14:0) + Diphosphate  (cytosol)
   Genes: WP_036136678.1 or WP_052108005.1 or WP_084087445.1

68. 2-acyl-glycerophospho-glycerol acyltransferase (n-C14:0)
   2-Acyl-sn-glycero-3-phosphoglycerol (n-C14:0) + ATP + Tetradecanoate (n-C14:0) → AMP + Phosphatidylglycerol (ditetradecanoyl, n-C14:0) + Diphosphate  (cytosol)
   Genes: WP_036136678.1 or WP_052108005.1 or WP_084087445.1

69. Lysophospholipase L2 (2-acylglycerophosphotidate, n-C14:1), EC 3.1.1.5
   2-tetradec-7-enoyl-sn-glycerol 3-phosphate + H2O → Glycerol 3-phosphate + 2 H+ + Tetradecenoate (n-C14:1)  (cytosol)
   Genes: WP_036136677.1

70. 2-acyl-glycerophospho-ethanolamine acyltransferase (n-C14:1)
   2-Acyl-sn-glycero-3-phosphoethanolamine (n-C14:1) + ATP + Tetradecenoate (n-C14:1) → AMP + Phosphatidylethanolamine (ditetradec-7-enoyl, n-C14:1) + Diphosphate  (cytosol)
   Genes: WP_036136678.1 or WP_052108005.1 or WP_084087445.1

71. 2-acyl-glycerophospho-glycerol acyltransferase (n-C14:1)
   2-Acyl-sn-glycero-3-phosphoglycerol (n-C14:1) + ATP + Tetradecenoate (n-C14:1) → AMP + Phosphatidylglycerol (ditetradec-7-enoyl, n-C14:1) + Diphosphate  (cytosol)
   Genes: WP_036136678.1 or WP_052108005.1 or WP_084087445.1

72. Lysophospholipase L2 (2-acylglycerophosphotidate, n-C16:0), EC 3.1.1.5
   2-hexadecanoyl-sn-glycerol 3-phosphate + H2O → Glycerol 3-phosphate + 2 H+ + Hexadecanoate (n-C16:0)  (cytosol)
   Genes: WP_036136677.1

73. 2-acyl-glycerophospho-ethanolamine acyltransferase (n-C16:0), EC 2.3.1.40
   2-Acyl-sn-glycero-3-phosphoethanolamine (n-C16:0) + ATP + Hexadecanoate (n-C16:0) → AMP + Phosphatidylethanolamine (dihexadecanoyl, n-C16:0) + Diphosphate  (cytosol)
   Genes: WP_036136678.1 or WP_052108005.1 or WP_084087445.1

74. 2-acyl-glycerophospho-glycerol acyltransferase (n-C16:0)
   2-Acyl-sn-glycero-3-phosphoglycerol (n-C16:0) + ATP + Hexadecanoate (n-C16:0) → AMP + Phosphatidylglycerol (dihexadecanoyl, n-C16:0) + Diphosphate  (cytosol)
   Genes: WP_036136678.1 or WP_052108005.1 or WP_084087445.1

75. Lysophospholipase L2 (2-acylglycerophosphotidate, n-C16:1)
   2-hexadec-9-enoyl-sn-glycerol 3-phosphate + H2O → Glycerol 3-phosphate + 2 H+ + Hexadecenoate (n-C16:1)  (cytosol)
   Genes: WP_036136677.1

76. 2-acyl-glycerophospho-ethanolamine acyltransferase (n-C16:1)
   2-Acyl-sn-glycero-3-phosphoethanolamine (n-C16:1) + ATP + Hexadecenoate (n-C16:1) → AMP + Phosphatidylethanolamine (dihexadec-9enoyl, n-C16:1) + Diphosphate  (cytosol)
   Genes: WP_036136678.1 or WP_052108005.1 or WP_084087445.1

77. 2-acyl-glycerophospho-glycerol acyltransferase (n-C16:1)
   2-Acyl-sn-glycero-3-phosphoglycerol (n-C16:1) + ATP + Hexadecenoate (n-C16:1) → AMP + Phosphatidylglycerol (dihexadec-9-enoyl, n-C16:1) + Diphosphate  (cytosol)
   Genes: WP_036136678.1 or WP_052108005.1 or WP_084087445.1

78. Lysophospholipase L2 (2-acylglycerophosphotidate, n-C18:0), EC 3.1.1.5
   2-octadecanoyl-sn-glycerol 3-phosphate + H2O → Glycerol 3-phosphate + 2 H+ + Octadecanoate (n-C18:0)  (cytosol)
   Genes: WP_036136677.1

79. 2-acyl-glycerophospho-ethanolamine acyltransferase (n-C18:0), EC 2.3.1.40
   2-Acyl-sn-glycero-3-phosphoethanolamine (n-C18:0) + ATP + Octadecanoate (n-C18:0) → AMP + Phosphatidylethanolamine (dioctadecanoyl, n-C18:0) + Diphosphate  (cytosol)
   Genes: WP_036136678.1 or WP_052108005.1 or WP_084087445.1

80. 2-acyl-glycerophospho-glycerol acyltransferase (n-C18:0)
   2-Acyl-sn-glycero-3-phosphoglycerol (n-C18:0) + ATP + Octadecanoate (n-C18:0) → AMP + Phosphatidylglycerol (dioctadecanoyl, n-C18:0) + Diphosphate  (cytosol)
   Genes: WP_036136678.1 or WP_052108005.1 or WP_084087445.1

81. Lysophospholipase L2 (2-acylglycerophosphotidate, n-C18:1)
   2-octadec-11-enoyl-sn-glycerol 3-phosphate + H2O → Glycerol 3-phosphate + 2 H+ + Octadecenoate (n-C18:1)  (cytosol)
   Genes: WP_036136677.1

82. 2-acyl-glycerophospho-ethanolamine acyltransferase (n-C18:1)
   2-Acyl-sn-glycero-3-phosphoethanolamine (n-C18:1) + ATP + Octadecenoate (n-C18:1) → AMP + Phosphatidylethanolamine (dioctadec-11-enoyl, n-C18:1) + Diphosphate  (cytosol)
   Genes: WP_036136678.1 or WP_052108005.1 or WP_084087445.1

83. 2-acyl-glycerophospho-glycerol acyltransferase (n-C18:1)
   2-Acyl-sn-glycero-3-phosphoglycerol (n-C18:1) + ATP + Octadecenoate (n-C18:1) → AMP + Phosphatidylglycerol (dioctadec-11-enoyl, n-C18:1) + Diphosphate  (cytosol)
   Genes: WP_036136678.1 or WP_052108005.1 or WP_084087445.1

84. Lysophospholipase L2 (2-acylglycerophosphoethanolamine, n-C12:0)
   2-Acyl-sn-glycero-3-phosphoethanolamine (n-C12:0) + H2O → Dodecanoate (n-C12:0) + Sn-Glycero-3-phosphoethanolamine + H+  (cytosol)
   Genes: WP_036136677.1

85. Glycerophosphodiester phosphodiesterase (Glycerophosphoethanolamine), EC 3.1.4.46
   Sn-Glycero-3-phosphoethanolamine + H2O → Ethanolamine + Glycerol 3-phosphate + H+  (cytosol)
   Genes: WP_036133634.1

86. Lysophospholipase L2 (2-acylglycerophosphoethanolamine, n-C16:0), EC 3.1.1.5
   2-Acyl-sn-glycero-3-phosphoethanolamine (n-C16:0) + H2O → Sn-Glycero-3-phosphoethanolamine + H+ + Hexadecanoate (n-C16:0)  (cytosol)
   Genes: WP_036136677.1

87. Lysophospholipase L2 (2-acylglycerophosphoethanolamine, n-C16:1)
   2-Acyl-sn-glycero-3-phosphoethanolamine (n-C16:1) + H2O → Sn-Glycero-3-phosphoethanolamine + H+ + Hexadecenoate (n-C16:1)  (cytosol)
   Genes: WP_036136677.1

88. Lysophospholipase L2 (2-acylglycerophosphoethanolamine, n-C18:0), EC 3.1.1.5
   2-Acyl-sn-glycero-3-phosphoethanolamine (n-C18:0) + H2O → Sn-Glycero-3-phosphoethanolamine + H+ + Octadecanoate (n-C18:0)  (cytosol)
   Genes: WP_036136677.1

89. Lysophospholipase L2 (2-acylglycerophosphoethanolamine, n-C18:1)
   2-Acyl-sn-glycero-3-phosphoethanolamine (n-C18:1) + H2O → Sn-Glycero-3-phosphoethanolamine + H+ + Octadecenoate (n-C18:1)  (cytosol)
   Genes: WP_036136677.1